Pathway: Ascorbate and aldarate metabolism - Fibrella aestuarina
KEGG pathway fae00053
Organism: Fibrella aestuarina (Prokaryotes > Bacteria > Bacteroidota > Fibrella)
Genes are placed on KEGG's reference pathway by orthology. The organism may not use every step.
Class: Metabolism > Carbohydrate metabolism

## UDP-GlcA/GalA biosynthesis, UDP-Glc => UDP-GlcA => UDP-GalA (module M00999, complete in this genome)
1) UDP-glucose => UDP-glucuronate. UDP-glucose + H2O + 2 NAD+ <=> UDP-glucuronate + 2 NADH + 2 H+ (R00286, EC 1.1.1.22). Catalysed by UDPglucose 6-dehydrogenase: FAES_1782.
2) UDP-glucuronate <=> UDP-D-galacturonate (R01385, EC 5.1.3.6). Catalysed by UDP-glucuronate 4-epimerase: FAES_0813.

## Further reactions
  L-Gulonate <=> L-Gulono-1,4-lactone. L-Gulono-1,4-lactone + H2O <=> L-Gulonate (R02933, EC 3.1.1.17). Catalysed by gluconolactonase: FAES_0278, FAES_3063.
  L-Ribulose 5-phosphate <=> D-Xylulose 5-phosphate (R05850, EC 5.1.3.4). Catalysed by L-ribulose-5-phosphate 4-epimerase: araD (FAES_2720).
  myo-Inositol => D-Glucuronate. myo-Inositol + Oxygen <=> D-Glucuronate + H2O (R01184, EC 1.13.99.1). Catalysed by inositol oxygenase: FAES_2232.
  D-Glucuronolactone <=> D-Glucarate. D-Glucuronolactone + NAD+ + 2 H2O <=> D-Glucarate + NADH + H+ (R02957, EC 1.2.1.3). Catalysed by aldehyde dehydrogenase (NAD+): alkH (FAES_3829).
  2,5-Dioxopentanoate <=> 2-Oxoglutarate. 2,5-Dioxopentanoate + NADP+ + H2O <=> 2-Oxoglutarate + NADPH + H+ (R00264, EC 1.2.1.26, 1.2.1.3). Catalysed by aldehyde dehydrogenase (NAD+): alkH; 2,5-dioxopentanoate dehydrogenase: aldH (FAES_4421).
  5-Dehydro-4-deoxy-D-glucarate <=> 2-Hydroxy-3-oxopropanoate + Pyruvate. 5-Dehydro-4-deoxy-D-glucarate <=> Pyruvate + 2-Hydroxy-3-oxopropanoate (R02754, EC 4.1.2.20). Catalysed by 2-dehydro-3-deoxyglucarate aldolase: hpcH (FAES_0349).
  2-Hydroxy-3-oxopropanoate + Pyruvate <=> 2-Dehydro-3-deoxy-D-glucarate (R03277, EC 4.1.2.20). Catalysed by 2-dehydro-3-deoxyglucarate aldolase: hpcH.
  2-Dehydro-3-deoxy-D-xylonate <=> 2,5-Dioxopentanoate. 2-Dehydro-3-deoxy-D-xylonate <=> 2,5-Dioxopentanoate + H2O (R09186, EC 4.2.1.141). Catalysed by 2-dehydro-3-deoxy-D-arabinonate dehydratase: FAES_1942.
  L-Arabinonate <=> 2-Dehydro-3-deoxy-L-arabinonate. L-Arabinonate <=> 2-Dehydro-3-deoxy-L-arabinonate + H2O (R02522, EC 4.2.1.25). Catalysed by L-arabonate dehydrase: FAES_2750.

## Compounds on the reference map, across all species
Pyruvate; 2-Oxoglutarate; UDP-glucose; Ascorbate; GDP-mannose; myo-Inositol; UDP-glucuronate; D-Glucuronate; D-Arabinose; D-Xylulose 5-phosphate; L-Arabinose; D-Galacturonate; 2,5-Dioxopentanoate; L-Arabinonate; D-Tagaturonate; UDP-D-galacturonate; 3-Dehydro-L-gulonate; D-Arabinono-1,4-lactone; 5-Dehydro-4-deoxy-D-glucarate; 2-Dehydro-3-deoxy-L-arabinonate; L-Gulonate; D-Glucarate; D-Arabinonate; D-Galactarate; L-Gulono-1,4-lactone; Monodehydroascorbate; L-Ribulose 5-phosphate; L-Arabinono-1,4-lactone; L-Galactono-1,4-lactone; 2-Hydroxy-3-oxopropanoate; Threonate; L-Galactose; GDP-L-galactose; D-Glucuronolactone; beta-D-Glucuronoside; 3-Dehydro-L-threonate; L-xylo-Hexulonolactone; L-Xylulose 5-phosphate; 2-Dehydro-3-deoxy-D-xylonate; 2-Dehydro-3-deoxy-D-glucarate; 1-Phospho-alpha-D-galacturonate; (4R,5S)-4,5,6-Trihydroxy-2,3-dioxohexanoate; D-Glucuronate 1-phosphate; L-Xylonate; L-Lyxonate; Dehydroascorbate; Dehydro-D-arabinono-1,4-lactone; 3-Dehydro-L-gulonate 6-phosphate; L-Gulose; L-Gulose 1-phosphate; GDP-L-gulose; beta-L-Galactose 1-phosphate; L-Galactonate; L-Ascorbate 6-phosphate; D-Galactaro-1,5-lactone; D-Galactaro-1,4-lactone; L-Galactono-1,5-lactone

## Modules complete in this genome
  UDP-GlcA/GalA biosynthesis, UDP-Glc => UDP-GlcA => UDP-GalA (M00999)

## Related pathways
  Citrate cycle (TCA cycle); Pentose and glucuronate interconversions; Fructose and mannose metabolism; Amino sugar and nucleotide sugar metabolism; Glyoxylate and dicarboxylate metabolism
